Organism: Pseudomonas batumici. Proteins placed by automatic annotation (unreviewed entries).

Sub-pathway: 2-amino-4-hydroxy-6-hydroxymethyl-7,8-dihydropteridine diphosphate from 7,8-dihydroneopterin triphosphate
Step 3 of 4: dihydroneopterin aldolase (EC 4.1.2.25); 7,8-dihydroneopterin epimerase (EC 5.1.99.8). Genes: UCMB321_0419 (A0A0C2IM38)
  7,8-dihydroneopterin = 6-hydroxymethyl-7,8-dihydropterin + glycolaldehyde [RHEA:10540]
  7,8-dihydroneopterin = 7,8-dihydromonapterin [RHEA:45328]

Sub-pathway: 7,8-dihydrofolate from 2-amino-4-hydroxy-6-hydroxymethyl-7,8-dihydropteridine diphosphate and 4-aminobenzoate
Step 1 of 2: dihydropteroate synthase (EC 2.5.1.15). Genes: UCMB321_0856 (A0A0C2IKG3)
  (7,8-dihydropterin-6-yl)methyl diphosphate + 4-aminobenzoate = 7,8-dihydropteroate + diphosphate [RHEA:19949]
Step 2 of 2: tetrahydrofolate synthase (EC 6.3.2.17); dihydrofolate synthase (EC 6.3.2.12). Genes: UCMB321_0347 (A0A0C2IG09)
  (6S)-5,6,7,8-tetrahydrofolyl-(gamma-L-Glu)(n) + L-glutamate + ATP = (6S)-5,6,7,8-tetrahydrofolyl-(gamma-L-Glu)(n+1) + ADP + phosphate + H(+) [RHEA:10580]
  7,8-dihydropteroate + L-glutamate + ATP = 7,8-dihydrofolate + ADP + phosphate + H(+) [RHEA:23584]
  10-formyltetrahydrofolyl-(gamma-L-Glu)(n) + L-glutamate + ATP = 10-formyltetrahydrofolyl-(gamma-L-Glu)(n+1) + ADP + phosphate + H(+) [RHEA:51904]
  (6R)-5,10-methylenetetrahydrofolyl-(gamma-L-Glu)(n) + L-glutamate + ATP = (6R)-5,10-methylenetetrahydrofolyl-(gamma-L-Glu)(n+1) + ADP + phosphate + H(+) [RHEA:51912]

Sub-pathway: 5,6,7,8-tetrahydrofolate from 7,8-dihydrofolate
Step 1 of 1: dihydrofolate reductase (EC 1.5.1.3). Genes: UCMB321_5184 (A0A0C2HUN7)
  (6S)-5,6,7,8-tetrahydrofolate + NADP(+) = 7,8-dihydrofolate + NADPH + H(+) [RHEA:15009]

Not placed at a step:
Other members. Genes: UCMB321_0877 (A0A0C2F2X8), UCMB321_0418 (A0A0C2I9Y1)

Pathway: tetrahydrofolate biosynthesis (cofactor biosynthesis) in Pseudomonas batumici.
